Arginine and proline metabolism in Chloracidobacterium thermophilum B
Subsystem of EMBL GEMs Chloracidobacterium thermophilum B, a genome-scale metabolic model of Chloracidobacterium thermophilum B. It holds 24 reactions and 18 genes.
The model file names no subsystems; reactions are grouped by the subsystem or pathway that their identifiers have in BiGG, VMH, KEGG or MetaCyc, so a group may be only a fragment of its pathway.

1. Acetylglutamate kinase, EC 2.7.2.8
   N-Acetyl-L-glutamate + ATP → N-Acetyl-L-glutamyl 5-phosphate + ADP  (cytosol)
   Genes: WP_014100960.1

2. N-acetyl-g-glutamyl-phosphate reductase, EC 1.2.1.38
   N-Acetyl-L-glutamate 5-semialdehyde + NADP+ + Phosphate ⇌ N-Acetyl-L-glutamyl 5-phosphate + H+ + NADPH  (cytosol)
   Genes: WP_014100958.1

3. Adenosylmethionine decarboxylase, EC 4.1.1.50
   S-Adenosyl-L-methionine + H+ → S-Adenosylmethioninamine + CO2  (cytosol)

4. Spermidine synthase, EC 2.5.1.16
   S-Adenosylmethioninamine + Putrescine → 5-Methylthioadenosine + H+ + Spermidine  (cytosol)

5. 5  methylthioadenosine phosphorylase, EC 2.4.2.28
   5-Methylthioadenosine + Phosphate → Adenine + 5-Methylthio-5-deoxy-D-ribose 1-phosphate  (cytosol)
   Genes: WP_014101350.1

6. 5-methylthioribose-1-phosphate isomerase, EC 5.3.1.23
   5-Methylthio-5-deoxy-D-ribose 1-phosphate ⇌ 5-Methylthio-5-deoxy-D-ribulose 1-phosphate  (cytosol)
   Genes: WP_014100028.1

7. 5-Methylthio-5-deoxy-D-ribulose 1-phosphate dehydratase, EC 4.2.1.109
   5-Methylthio-5-deoxy-D-ribulose 1-phosphate → H2O + 2,3-diketo-5-methylthio-1-phosphopentane  (cytosol)

8. 2,3-diketo-5-methylthio-1-phosphopentane degradation reaction
   H2O + O2 + 2,3-diketo-5-methylthio-1-phosphopentane → Formate + 2 H+ + Phosphate + 2-keto-4-methylthiobutyrate  (cytosol)

9. 2-keto-4-methylthiobutyrate transamination, EC 2.6.1.5, 2.6.1.57
   L-Glutamate + 2-keto-4-methylthiobutyrate → 2-Oxoglutarate + L-Methionine  (cytosol)
   Genes: WP_014099044.1

10. 4-aminobutyrate transaminase, EC 2.6.1.19
   4-Aminobutanoate + 2-Oxoglutarate → L-Glutamate + Succinic semialdehyde  (cytosol)
   Genes: WP_014098758.1 or WP_014099374.1

11. Acetylornithine transaminase, EC 2.6.1.11
   N2-Acetyl-L-ornithine + 2-Oxoglutarate ⇌ N-Acetyl-L-glutamate 5-semialdehyde + L-Glutamate  (cytosol)
   Genes: WP_014099036.1

12. Glutamate 5-kinase, EC 2.7.2.11
   ATP + L-Glutamate → ADP + L-Glutamate 5-phosphate  (cytosol)
   Genes: WP_014100856.1

13. Glutamate-5-semialdehyde dehydrogenase, EC 1.2.1.41
   L-Glutamate 5-phosphate + H+ + NADPH → L-Glutamate 5-semialdehyde + NADP+ + Phosphate  (cytosol)
   Genes: WP_014101304.1

14. L-glutamate 5-semialdehyde dehydratase (spontaneous)
   L-Glutamate 5-semialdehyde → 1-Pyrroline-5-carboxylate + H+ + H2O  (cytosol)
   Genes: none (spontaneous)

15. Pyrroline-5-carboxylate reductase, EC 1.5.1.2
   1-Pyrroline-5-carboxylate + 2 H+ + NADPH → NADP+ + L-Proline  (cytosol)
   Genes: WP_014101192.1

16. Pyrroline-5-carboxylate reductase(nadh), EC 1.5.99.8
   1-Pyrroline-5-carboxylate + 2 H+ + NADH → NAD+ + L-Proline  (cytosol)
   Genes: WP_014101192.1

17. Ornithine transaminase, EC 2.6.1.13
   2-Oxoglutarate + Ornithine → L-Glutamate + L-Glutamate 5-semialdehyde  (cytosol)
   Genes: WP_014099036.1

18. Putrescine Transaminase, EC 2.6.1.82
   2-Oxoglutarate + Putrescine → 4-Aminobutanal + L-Glutamate  (cytosol)

19. Aminobutyraldehyde dehydrogenase, EC 1.2.1.3
   4-Aminobutanal + H2O + NAD+ → 4-Aminobutanoate + 2 H+ + NADH  (cytosol)
   Genes: WP_014100842.1

20. Carbamoyl-phosphate synthase (glutamine-hydrolysing), EC 6.3.5.5
   2 ATP + L-Glutamine + H2O + Bicarbonate → 2 ADP + Carbamoyl phosphate + L-Glutamate + 2 H+ + Phosphate  (cytosol)
   Genes: WP_014100277.1 or (WP_014100277.1 and WP_014100494.1)

21. Ornithine carbamoyltransferase, EC 2.1.3.3
   Carbamoyl phosphate + Ornithine ⇌ L-Citrulline + H+ + Phosphate  (cytosol)
   Genes: WP_014100959.1

22. Argininosuccinate synthase, EC 6.3.4.5
   L-Aspartate + ATP + L-Citrulline → AMP + N(omega)-(L-Arginino)succinate + H+ + Diphosphate  (cytosol)
   Genes: WP_014100954.1

23. Argininosuccinate lyase, EC 4.3.2.1
   N(omega)-(L-Arginino)succinate ⇌ L-Arginine + Fumarate  (cytosol)
   Genes: WP_014100956.1

24. Arginine decarboxylase, EC 4.1.1.19
   L-Arginine + H+ → Agmatine + CO2  (cytosol)
   Genes: WP_014100556.1

Genes: WP_014098758.1, WP_014099374.1, WP_014100842.1, WP_014100960.1, WP_014099036.1, WP_014100958.1, WP_014100556.1, WP_014100956.1, WP_014100954.1, WP_014100277.1, WP_014100494.1, WP_014101304.1, WP_014100856.1, WP_014101350.1, WP_014100028.1, WP_014100959.1, WP_014101192.1, WP_014099044.1